L-threonine degradation via oxydo-reductase pathway in Streptomyces argyrophylli

Class: Amino-acid degradation. Proteins placed by automatic annotation (unreviewed entries).

Sub-pathway: glycine from L-threonine
Step 1 of 2: L-threonine 3-dehydrogenase (EC 1.1.1.103). Genes: tdh (HKX69_04410, A0A6M4PEF7)
  L-threonine + NAD(+) = (2S)-2-amino-3-oxobutanoate + NADH + H(+) [RHEA:13161]
Step 2 of 2: glycine C-acetyltransferase (EC 2.3.1.29). Genes: kbl (HKX69_04405, A0A6M4PCI9)
  glycine + acetyl-CoA = (2S)-2-amino-3-oxobutanoate + CoA [RHEA:20736]
